2-deoxy-D-ribose 1-phosphate degradation in Suricata suricatta

Class: Carbohydrate degradation. Proteins placed by automatic annotation (unreviewed entries).

Sub-pathway: D-glyceraldehyde 3-phosphate and acetaldehyde from 2-deoxy-alpha-D-ribose 1-phosphate
Step 2 of 2: deoxyribose-phosphate aldolase (EC 4.1.2.4). Genes: DERA (A0A673TNB6)
  2-deoxy-D-ribose 5-phosphate = D-glyceraldehyde 3-phosphate + acetaldehyde [RHEA:12821]
